Acetyl-CoA biosynthesis in Propioniciclava sinopodophylli

Class: Metabolic intermediate biosynthesis. Proteins placed by automatic annotation (unreviewed entries).

Sub-pathway: acetyl-CoA from acetate
Step 1 of 2: acetate kinase (EC 2.7.2.1). Genes: ackA (ET989_05935, A0A4Q9KFQ0)
  acetate + ATP = acetyl phosphate + ADP [RHEA:11352]
Step 2 of 2: phosphate acetyltransferase (EC 2.3.1.8). Genes: ET989_05930 (A0A4Q9KF27)
  acetyl-CoA + phosphate = acetyl phosphate + CoA [RHEA:19521]
